Pathway: Valine, leucine and isoleucine degradation - Ixodes scapularis (black-legged tick)
KEGG pathway isc00280
Organism: Ixodes scapularis (black-legged tick) (Eukaryotes > Animals > other Arthropods > Chelicerates)
Derived from the reference map by orthology, which does not show that the pathway is active here.
Class: Metabolism > Amino acid metabolism

Leucine degradation, leucine => acetoacetate + acetyl-CoA (module M00036, partly present)
Step 1: L-Leucine <=> 4-Methyl-2-oxopentanoate. Reaction R01090. No gene is listed for this step.
Step 2: 4-Methyl-2-oxopentanoate + Enzyme N6-(lipoyl)lysine => [Dihydrolipoyllysine-residue (2-methylpropanoyl)transferase] S-(3-methylbutanoyl)dihydrolipoyllysine. 4-Methyl-2-oxopentanoate + Thiamin diphosphate <=> 3-Methyl-1-hydroxybutyl-ThPP + CO2 (R07601, EC 1.2.4.4). Catalysed by 2-oxoisovalerate dehydrogenase E1 component subunit beta: BckdhB (8053605). Then: 3-Methyl-1-hydroxybutyl-ThPP + Enzyme N6-(lipoyl)lysine <=> [Dihydrolipoyllysine-residue (2-methylpropanoyl)transferase] S-(3-methylbutanoyl)dihydrolipoyllysine + Thiamin diphosphate (R07602, EC 1.2.4.4). Catalysed by 2-oxoisovalerate dehydrogenase E1 component subunit beta: BckdhB.
Step 3: [Dihydrolipoyllysine-residue (2-methylpropanoyl)transferase] S-(3-methylbutanoyl)dihydrolipoyllysine => 3-Methylbutanoyl-CoA + Enzyme N6-(dihydrolipoyl)lysine. Reaction R04097. No gene is listed for this step.
Step 4: Enzyme N6-(dihydrolipoyl)lysine => Enzyme N6-(lipoyl)lysine. Enzyme N6-(dihydrolipoyl)lysine + NAD+ <=> Enzyme N6-(lipoyl)lysine + NADH + H+ (R07618, EC 1.8.1.4). Catalysed by dihydrolipoyl dehydrogenase: 120850418.
Step 5: From the product of step 3: 3-Methylbutanoyl-CoA => 3-Methylcrotonyl-CoA. 3-Methylbutanoyl-CoA + FAD <=> 3-Methylcrotonyl-CoA + FADH2 (R04095, EC 1.3.8.4, 1.3.8.7). Catalysed by acyl-CoA dehydrogenase: Mcad (8024050); isovaleryl-CoA dehydrogenase: 8025471.
Step 6: 3-Methylcrotonyl-CoA => 3-Methylglutaconyl-CoA. ATP + 3-Methylcrotonyl-CoA + HCO3- <=> ADP + Orthophosphate + 3-Methylglutaconyl-CoA (R04138, EC 6.4.1.4). Catalysed by 3-methylcrotonyl-CoA carboxylase beta subunit: Mccc2 (115320469).
Step 7: 3-Methylglutaconyl-CoA <=> (S)-3-Hydroxy-3-methylglutaryl-CoA. (S)-3-Hydroxy-3-methylglutaryl-CoA <=> 3-Methylglutaconyl-CoA + H2O (R02085, EC 4.2.1.18). Catalysed by methylglutaconyl-CoA hydratase: 115322569.
Step 8: (S)-3-Hydroxy-3-methylglutaryl-CoA => Acetoacetate. (S)-3-Hydroxy-3-methylglutaryl-CoA <=> Acetyl-CoA + Acetoacetate (R01360, EC 4.1.3.4). Catalysed by hydroxymethylglutaryl-CoA lyase: 8043597.

Further reactions
  Propanoyl-CoA => (S)-Methylmalonyl-CoA. ATP + Propanoyl-CoA + HCO3- <=> ADP + Orthophosphate + (S)-Methylmalonyl-CoA (R01859, EC 6.4.1.3). Catalysed by propionyl-CoA carboxylase beta subunit: 8037842.
  (R)-Methylmalonyl-CoA <=> Succinyl-CoA (R00833, EC 5.4.99.2). Catalysed by methylmalonyl-CoA mutase: 115324244.
  3-Methyl-2-oxobutanoic acid + Thiamin diphosphate => 2-Methyl-1-hydroxypropyl-ThPP. 3-Methyl-2-oxobutanoic acid + Thiamin diphosphate <=> 2-Methyl-1-hydroxypropyl-ThPP + CO2 (R07599, EC 1.2.4.4). Catalysed by 2-oxoisovalerate dehydrogenase E1 component subunit beta: BckdhB.
  2-Methyl-1-hydroxypropyl-ThPP + Enzyme N6-(lipoyl)lysine <=> [Dihydrolipoyllysine-residue (2-methylpropanoyl)transferase] S-(2-methylpropanoyl)dihydrolipoyllysine + Thiamin diphosphate (R07600, EC 1.2.4.4). Catalysed by 2-oxoisovalerate dehydrogenase E1 component subunit beta: BckdhB.
  (S)-3-Methyl-2-oxopentanoic acid + Thiamin diphosphate => 2-Methyl-1-hydroxybutyl-ThPP. (S)-3-Methyl-2-oxopentanoic acid + Thiamin diphosphate <=> 2-Methyl-1-hydroxybutyl-ThPP + CO2 (R07603, EC 1.2.4.4). Catalysed by 2-oxoisovalerate dehydrogenase E1 component subunit beta: BckdhB.
  Enzyme N6-(lipoyl)lysine + 2-Methyl-1-hydroxybutyl-ThPP => [Dihydrolipoyllysine-residue (2-methylpropanoyl)transferase] S-(2-methylbutanoyl)dihydrolipoyllysine + Thiamin diphosphate. 2-Methyl-1-hydroxybutyl-ThPP + Enzyme N6-(lipoyl)lysine <=> [Dihydrolipoyllysine-residue (2-methylpropanoyl)transferase] S-(2-methylbutanoyl)dihydrolipoyllysine + Thiamin diphosphate (R07604, EC 1.2.4.4). Catalysed by 2-oxoisovalerate dehydrogenase E1 component subunit beta: BckdhB.
  (S)-2-Methylbutanoyl-CoA => 2-Methylbut-2-enoyl-CoA. (S)-2-Methylbutanoyl-CoA + Acceptor <=> 2-Methylbut-2-enoyl-CoA + Reduced acceptor (R03172, EC 1.3.8.1, 1.3.8.7). Catalysed by butyryl-CoA dehydrogenase: Arc42 (8025842); acyl-CoA dehydrogenase: Mcad.
  2-Methylbut-2-enoyl-CoA => (2S,3S)-3-Hydroxy-2-methylbutanoyl-CoA. (2S,3S)-3-Hydroxy-2-methylbutanoyl-CoA <=> 2-Methylbut-2-enoyl-CoA + H2O (R04204, EC 4.2.1.17). Catalysed by enoyl-CoA hydratase / long-chain 3-hydroxyacyl-CoA dehydrogenase: 120848689, 8052272.
  (2S,3S)-3-Hydroxy-2-methylbutanoyl-CoA <=> 2-Methylacetoacetyl-CoA. (2S,3S)-3-Hydroxy-2-methylbutanoyl-CoA + NAD+ <=> 2-Methylacetoacetyl-CoA + NADH + H+ (R04203, EC 1.1.1.178, 1.1.1.35). Catalysed by 3-hydroxyacyl-CoA dehydrogenase: 120837788; 3-hydroxyacyl-CoA dehydrogenase / 3-hydroxy-2-methylbutyryl-CoA dehydrogenase: scu (8051190).
  2-Methylacetoacetyl-CoA => Propanoyl-CoA + Acetyl-CoA. Propanoyl-CoA + Acetyl-CoA <=> CoA + 2-Methylacetoacetyl-CoA (R00927, EC 2.3.1.16). Catalysed by acetyl-CoA acyltransferase 2: yip2 (121835329); acetyl-CoA acyltransferase: 120836359, 8052273.
  Acetyl-CoA <=> Acetoacetyl-CoA. 2 Acetyl-CoA <=> CoA + Acetoacetyl-CoA (R00238, EC 2.3.1.16, 2.3.1.9). Catalysed by acetyl-CoA C-acetyltransferase: Acat1 (120838272); acetyl-CoA acyltransferase 2: yip2; acetyl-CoA acyltransferase: 120836359, 8052273.
  2-Methylpropanoyl-CoA => 2-Methylprop-2-enoyl-CoA. 2-Methylpropanoyl-CoA + Acceptor <=> 2-Methylprop-2-enoyl-CoA + Reduced acceptor (R02661, EC 1.3.8.1, 1.3.8.7). Catalysed by butyryl-CoA dehydrogenase: Arc42; acyl-CoA dehydrogenase: Mcad.
  2-Methylprop-2-enoyl-CoA => (S)-3-Hydroxyisobutyryl-CoA. 2-Methylprop-2-enoyl-CoA + H2O <=> (S)-3-Hydroxyisobutyryl-CoA (R04224, EC 4.2.1.17). Catalysed by enoyl-CoA hydratase / long-chain 3-hydroxyacyl-CoA dehydrogenase: 120848689, 8052272.
  (S)-Methylmalonate semialdehyde => Methylmalonate. (S)-Methylmalonate semialdehyde + NAD+ + H2O <=> Methylmalonate + NADH + H+ (R03869, EC 1.2.1.3). Catalysed by aldehyde dehydrogenase (NAD+): Aldh (120847836).
  3-Methylcrotonyl-CoA <=> 3-Hydroxyisovaleryl-CoA. 3-Hydroxyisovaleryl-CoA <=> 3-Methylcrotonyl-CoA + H2O (R04137, EC 4.2.1.17). Catalysed by enoyl-CoA hydratase / long-chain 3-hydroxyacyl-CoA dehydrogenase: 120848689, 8052272.
  Acetoacetate <=> Acetoacetyl-CoA. Succinyl-CoA + Acetoacetate <=> Succinate + Acetoacetyl-CoA (R00410, EC 2.8.3.5). Catalysed by 3-oxoacid CoA-transferase: SCOT (8026185).
  2-Methyl-3-oxopropanoate => Propanoyl-CoA. 2-Methyl-3-oxopropanoate + CoA + NAD+ <=> Propanoyl-CoA + CO2 + NADH + H+ (R00922, EC 1.2.1.27). Catalysed by malonate-semialdehyde dehydrogenase (acetylating) / methylmalonate-semialdehyde dehydrogenase: 8026920.
